One subsystem of AGORA2 Veillonella dispar ATCC 17748, a genome-scale metabolic model of Veillonella dispar ATCC 17748, version 2.01: 25 reactions and 18 genes.

1. dihydroxy-acid dehydratase (2,3-dihydroxy-3-methylbutanoate), EC 4.2.1.9
   (R)-2,3-Dihydroxy-3-methylbutanoate → 3-methyl-2-oxobutanoate + H2O  (cytosol)
   Genes: 546273.3.964.peg

2. 3-methyl-2-oxobutanoate synthase, EC 2.3.3.13, 4.1.3.12
   3-Carboxy-3-hydroxy-4-methylpentanoate + CoA + H+ ⇌ 3-methyl-2-oxobutanoate + Acetyl-CoA + H2O  (cytosol)
   Genes: 546273.3.1522.peg

3. Valine Transaminase, EC 2.6.1.42, 2.6.1.6
   2-Oxoglutarate + L-valine ⇌ 3-methyl-2-oxobutanoate + L-glutamate  (cytosol)
   Genes: 546273.3.354_18.peg

4. Isoleucine Transaminase, EC 2.6.1.42
   2-Oxoglutarate + L-isoleucine ⇌ 3-methyl-2-oxopentanoate + L-glutamate  (cytosol)
   Genes: 546273.3.354_18.peg

5. 2-oxoisovalerate dehydrogenase (acylating; 3-methyl-2-oxopentanoate), EC 1.2.1.25
   3-methyl-2-oxopentanoate + CoA + NAD+ → 2-methylbutanoyl-CoA(4-) + CO2 + NADH  (cytosol)

6. Leucine Transaminase, EC 2.6.1.42, 2.6.1.6, 2.6.1.67
   2-Oxoglutarate + L-leucine ⇌ 4-methyl-2-oxopentanoate + L-glutamate  (cytosol)
   Genes: 546273.3.354_18.peg

7. 2-oxoisovalerate dehydrogenase (acylating; 4-methyl-2-oxopentaoate), EC 1.2.1.25
   4-methyl-2-oxopentanoate + CoA + NAD+ ⇌ CO2 + Isovaleryl-CoA + NADH  (cytosol)

8. (2R,3S)-3-methylmalate:NAD+ oxidoreductase
   D-erythro-3-Methylmalate + NAD+ → 2-Oxobutanoate + CO2 + NADH  (cytosol)
   Genes: 546273.3.1525.peg

9. (S)-2-Aceto-2-hydroxybutanoate pyruvate-lyase (carboxylating), EC 2.2.1.6
   2-Oxobutanoate + Hydroxy ethyl Thiamin diphosphate ⇌ (S)-2-Aceto-2-hydroxybutanoate + Thiamine diphosphate  (cytosol)
   Genes: 546273.3.1071_6.peg or 546273.3.1072_7.peg or 546273.3.966_6.peg or 546273.3.967_7.peg

10. (S)-2-Aceto-2-hydroxybutanoate isomerase, EC 1.1.1.86, 5.4.99.3
   (S)-2-Aceto-2-hydroxybutanoate ⇌ (R)-3-Hydroxy-3-methyl-2-oxopentanoate  (cytosol)
   Genes: g.2193.peg.1006 or g.2193.peg.1006

11. (R)-2,3-Dihydroxy-3-methylpentanoate:NADP+ oxidoreductase, EC 1.1.1.86
   (R)-2,3-Dihydroxy-3-methylpentanoate + NADP+ ⇌ (R)-3-Hydroxy-3-methyl-2-oxopentanoate + H+ + NADPH  (cytosol)
   Genes: g.2193.peg.1006 or g.2193.peg.1006

12. ketol-acid reductoisomerase (2-Acetolactate), EC 1.1.1.86
   (S)-2-Aceto-2-hydroxybutanoate + H+ + NADPH ⇌ (R)-2,3-Dihydroxy-3-methylpentanoate + NADP+  (cytosol)
   Genes: 546273.3.969.peg

13. Dihydroxy-acid dehydratase (2,3-dihydroxy-3-methylpentanoate), EC 4.2.1.9
   (R)-2,3-Dihydroxy-3-methylpentanoate → 3-methyl-2-oxopentanoate + H2O  (cytosol)
   Genes: 546273.3.964.peg

14. pyruvatethiamin diphosphate acetaldehydetransferase, EC 2.2.1.6
   H+ + Pyruvate + Thiamine diphosphate → CO2 + Hydroxy ethyl Thiamin diphosphate  (cytosol)
   Genes: 546273.3.peg.1071 or 546273.3.peg.1072 or 546273.3.peg.966 or 546273.3.peg.967

15. 2-Acetolactate pyruvate-lyase (carboxylating), EC 2.2.1.6
   (S)-2-Acetolactate + Thiamine diphosphate ⇌ Hydroxy ethyl Thiamin diphosphate + Pyruvate  (cytosol)
   Genes: 546273.3.1071_6.peg or 546273.3.1072_7.peg or 546273.3.966_6.peg or 546273.3.967_7.peg

16. 3-isopropylmalate dehydrogenase (EC 1.1.1.85)
   3-Carboxy-2-hydroxy-4-methylpentanoate + NAD+ ⇌ 3-Carboxy-4-methyl-2-oxopentanoate + H+ + NADH  (cytosol)
   Genes: 546273.3.1525.peg

17. 2-Oxo-4-methyl-3-carboxypentanoate decarboxylation, EC 1.1.1.85
   3-Carboxy-4-methyl-2-oxopentanoate + H+ → 4-methyl-2-oxopentanoate + CO2  (cytosol)

18. 3-isopropylmalate dehydratase, EC 4.2.1.33
   3-Carboxy-2-hydroxy-4-methylpentanoate ⇌ 2-Isopropylmaleate + H2O  (cytosol)
   Genes: 546273.3.1523_15.peg or 546273.3.1524_16.peg

19. 2-isopropylmalate hydratase, EC 4.2.1.33
   2-Isopropylmaleate + H2O ⇌ 3-Carboxy-3-hydroxy-4-methylpentanoate  (cytosol)
   Genes: 546273.3.1523_15.peg or 546273.3.1524_16.peg

20. ketol-acid reductoisomerase (2,3-dihydroxy-3-methylbutanoate), EC 1.1.1.86
   (R)-2,3-Dihydroxy-3-methylbutanoate + NADP+ ⇌ (S)-2-Acetolactate + H+ + NADPH  (cytosol)
   Genes: 546273.3.969.peg

21. (S)-2-Acetolactate isomerase, EC 5.4.99.3, 1.1.1.86
   (S)-2-Acetolactate ⇌ 2-Oxo-3-hydroxyisovalerate  (cytosol)
   Genes: 546273.3.969.peg

22. ketol-acid reductoisomerase (2,3-dihydroxy-3-methylbutanoate), EC 1.1.1.86
   (R)-2,3-Dihydroxy-3-methylbutanoate + NADP+ ⇌ 2-Oxo-3-hydroxyisovalerate + H+ + NADPH  (cytosol)
   Genes: 546273.3.969.peg

23. 2-Methylacetyl-CoA thiolase, EC 2.3.1.16
   2-methylacetoacetyl-CoA(4-) + CoA → Acetyl-CoA + Propanoyl-CoA  (cytosol)
   Genes: g.2193.peg.1389

24. Methylmalonyl Coenzyme A Decarboxylase, EC 4.1.1.9
   H+ + (S)-methylmalonyl-CoA(5-) → CO2 + Propanoyl-CoA  (cytosol)

25. methylmalonate-semialdehyde dehydrogenase (propanol), EC 1.2.1.27
   CoA + NAD+ + Propanal → H+ + NADH + Propanoyl-CoA  (cytosol)
   Genes: g.2193.peg.1281

Genes: g.2193.peg.1006, 546273.3.1522.peg, 546273.3.1071_6.peg, 546273.3.1072_7.peg, 546273.3.966_6.peg, 546273.3.967_7.peg, 546273.3.peg.1071, 546273.3.peg.1072, 546273.3.peg.966, 546273.3.peg.967, 546273.3.969.peg, 546273.3.964.peg, 546273.3.354_18.peg, 546273.3.1525.peg, 546273.3.1523_15.peg, 546273.3.1524_16.peg, g.2193.peg.1389, g.2193.peg.1281

Subsystem: Valine, leucine, and isoleucine metabolism